Organism: Solanum lycopersicum

Ligands in cell-cell communication lists:
K4BBL4: listed by PlantPhoneDB; from orthologs
K4BBL8: listed by PlantPhoneDB; from orthologs
Q69EZ9: listed by PlantPhoneDB; from orthologs
alpha-DOX2: listed by PlantPhoneDB; from orthologs

Receptor: K4CJW3